Organism: Zostera marina
Source: MapMan bin assignment (PLAZA 5.0)

Genes assigned to this bin (9):
Zosma02g10540, Zosma03g35450, Zosma06g01860, Zosma03g27760, Zosma07g00380, Zosma03g25100, Zosma01g28880, Zosma01g27690, Zosma06g17880

MapMan bin: Solute transport > channels > mechanosensitive ion channel (MSL)
Identifier: 24.3.5
Parent bin: Solute transport > channels
